# Photosynthesis > photophosphorylation > chlororespiration > NADH dehydrogenase-like (NDH) complex > assembly and maintenance > assembly factor (CRR42)

Organism: Populus trichocarpa
Source: MapMan bin assignment (PLAZA 5.0)

Genes assigned to this bin (1):
- LOC7460107 (protein CHLORORESPIRATORY REDUCTION 42, chloroplastic)

Identifier: 1.1.8.1.6.9
Parent bin: Photosynthesis > photophosphorylation > chlororespiration > NADH dehydrogenase-like (NDH) complex > assembly and maintenance
